A KEGG organism pathway
Organism: Sorex fumeus (smoky shrew) (Eukaryotes > Animals > Mammals > Eulipotyphla)
Genes are placed on KEGG's reference pathway by orthology. The organism may not use every step.

Reactions
- Morphine (BAN) => Morphine-3-glucuronide. Morphine + UDP-glucuronate <=> Morphine-3-glucuronide + UDP (R08262, EC 2.4.1.17). Catalysed by glucuronosyltransferase: 130020615, 130020616, UGT2A2 (130020724), 130020771, 130020772, 130030107, 130030114, 130030285, 130030449, 130030805, 130030888.
- Morphine (BAN) => Morphine-6-glucuronide. Morphine + UDP-glucuronate <=> Morphine-6-glucuronide + UDP (R08263, EC 2.4.1.17). Catalysed by glucuronosyltransferase: 130020615, 130020616, UGT2A2, 130020771, 130020772, 130030107, 130030114, 130030285, 130030449, 130030805, 130030888.
- Codeine (USP) => Codeine-6-glucuronide. UDP-glucuronate + Codeine <=> UDP + Codeine-6-glucuronide (R08261, EC 2.4.1.17). Catalysed by glucuronosyltransferase: 130020615, 130020616, UGT2A2, 130020771, 130020772, 130030107, 130030114, 130030285, 130030449, 130030805, 130030888.
- Tamoxifen (INN) => Tamoxifen N-oxide. Tamoxifen + Oxygen + NADPH + H+ <=> Tamoxifen N-oxide + NADP+ + H2O (R08266, EC 1.14.13.8). Catalysed by dimethylaniline monooxygenase (N-oxide forming) / hypotaurine monooxygenase: FMO4 (130016659), FMO1 (130016660), 130016664, 130017685, FMO2 (130017686), FMO5 (130032152).
- Tamoxifen (INN) => Hydroxytamoxifen. Tamoxifen + NADPH + Oxygen + H+ <=> Hydroxytamoxifen + NADP+ + H2O (R08267, EC 1.14.14.-). Catalysed by cytochrome P450 family 2 subfamily C9: 130029818.
- Cyclophosphamide (INN) => 4-Hydroxycyclophosphamide. Cyclophosphamide + NADPH + H+ + Oxygen <=> 4-Hydroxycyclophosphamide + NADP+ + H2O (R08275, EC 1.14.14.-). Catalysed by cytochrome P450 family 2 subfamily C9: 130029818.
- Aldophosphamide => 4-Glutathionyl cyclophosphamide. Aldophosphamide + Glutathione <=> 4-Glutathionyl cyclophosphamide + H2O (R08280, EC 2.5.1.18). Catalysed by glutathione S-transferase: 130015786, GSTM4 (130015787), 130015789, 130015790, 130018211, 130018217, 130018223, 130018225, MGST3 (130018809), 130029606, 130029607, GSTO1 (130029635), 130029764, 130029849, 130029876, 130029877, 130029889, MGST2 (130042353), MGST1 (130042417), 130046162; prostaglandin-H2 D-isomerase / glutathione transferase: HPGDS (130015891); glutathione S-transferase kappa 1: GSTK1 (130032322); glutathione S-transferase P: 130039834, GSTP1 (130039836).
- Aldophosphamide => Alcophosphamide. Aldophosphamide + NADH + H+ <=> Alcophosphamide + NAD+ (R08281, EC 1.1.1.1). Catalysed by S-(hydroxymethyl)glutathione dehydrogenase / alcohol dehydrogenase: 130023803, 130026631; alcohol dehydrogenase 1/7: 130023755, 130023757, 130023758, ADH7 (130023759), 130023760.
- Aldophosphamide => Carboxyphosphamide. Aldophosphamide + NAD+ + H2O <=> Carboxyphosphamide + NADH + H+ (R08282, EC 1.2.1.5). Catalysed by aldehyde dehydrogenase (NAD(P)+): 130039709, ALDH3B1 (130039830), ALDH3A1 (130044225).
- Aldophosphamide => Carboxyphosphamide. Aldophosphamide + NADP+ + H2O <=> Carboxyphosphamide + NADPH + H+ (R08283, EC 1.2.1.5). Catalysed by aldehyde dehydrogenase (NAD(P)+): 130039709, ALDH3B1, ALDH3A1.
- Ifosfamide (JAN/USP/INN) => 4-Hydroxyifosfamide. Ifosfamide + NADPH + H+ + Oxygen <=> 4-Hydroxyifosfamide + NADP+ + H2O (R08285, EC 1.14.14.-). Catalysed by cytochrome P450 family 2 subfamily C9: 130029818.
- Lidocaine (JP19/USP/INN) => Monoethylglycinexylidide. Lidocaine <=> Monoethylglycinexylidide (R08293, EC 1.14.14.1). Catalysed by cytochrome P450 family 1 subfamily A2: 130036863.
- Lidocaine (JP19/USP/INN) => 3-Hydroxylidocaine. Lidocaine + NADPH + Oxygen + H+ <=> 3-Hydroxylidocaine + NADP+ + H2O (R08294, EC 1.14.14.1). Catalysed by cytochrome P450 family 1 subfamily A2: 130036863.
- Felbamate (USPINN) => p-Hydroxyfelbamate. Felbamate + NADPH + H+ + Oxygen <=> p-Hydroxyfelbamate + NADP+ + H2O (R08303, EC 1.14.14.-). Catalysed by cytochrome P450 family 2 subfamily E1: 130015976.
- Felbamate (USPINN) => 2-Hydroxyfelbamate. Felbamate + NADPH + H+ + Oxygen <=> 2-Hydroxyfelbamate + NADP+ + H2O (R08304, EC 1.14.14.-). Catalysed by cytochrome P450 family 2 subfamily E1: 130015976.
- 2-Phenyl-1,3-propanediol monocarbamate => 3-Carbamoyl-2-phenylpropionaldehyde. 2-Phenyl-1,3-propanediol monocarbamate + NAD+ <=> 3-Carbamoyl-2-phenylpropionaldehyde + NADH + H+ (R08306, EC 1.1.1.1). Catalysed by S-(hydroxymethyl)glutathione dehydrogenase / alcohol dehydrogenase: 130023803, 130026631; alcohol dehydrogenase 1/7: 130023755, 130023757, 130023758, ADH7, 130023760.
- 3-Carbamoyl-2-phenylpropionaldehyde => 3-Carbamoyl-2-phenylpropionic acid. 3-Carbamoyl-2-phenylpropionaldehyde + NAD+ + H2O <=> 3-Carbamoyl-2-phenylpropionic acid + NADH + H+ (R08307, EC 1.2.1.5). Catalysed by aldehyde dehydrogenase (NAD(P)+): 130039709, ALDH3B1, ALDH3A1.
- 4-Hydroxy-5-phenyltetrahydro-1,3-oxazin-2-one => 5-Phenyl-1,3-oxazinane-2,4-dione. 4-Hydroxy-5-phenyltetrahydro-1,3-oxazin-2-one + NAD+ <=> 5-Phenyl-1,3-oxazinane-2,4-dione + NADH + H+ (R08310, EC 1.1.1.1). Catalysed by S-(hydroxymethyl)glutathione dehydrogenase / alcohol dehydrogenase: 130023803, 130026631; alcohol dehydrogenase 1/7: 130023755, 130023757, 130023758, ADH7, 130023760.
- Valproic acid <=> 2-n-Propyl-4-pentenoic acid (R08324, EC 1.14.14.-). Catalysed by cytochrome P450 family 2 subfamily C9: 130029818.
- Valproic acid => 4-Hydroxyvalproic acid. Valproic acid + NADPH + H+ + Oxygen <=> 4-Hydroxyvalproic acid + NADP+ + H2O (R08325, EC 1.14.14.-). Catalysed by cytochrome P450 family 2 subfamily C9: 130029818.
- Valproic acid => 5-Hydroxyvalproic acid. Valproic acid + NADPH + H+ + Oxygen <=> 5-Hydroxyvalproic acid + NADP+ + H2O (R08326, EC 1.14.14.-). Catalysed by cytochrome P450 family 2 subfamily C9: 130029818.
- Didemethylcitalopram => Citalopram aldehyde. Didemethylcitalopram + H2O + Oxygen <=> Citalopram aldehyde + Ammonia + Hydrogen peroxide (R08348, EC 1.4.3.4). Catalysed by monoamine oxidase: MAOB (130039305), 130039340.
- Citalopram aldehyde => Citalopram propionic acid. Citalopram aldehyde + H2O + Oxygen <=> Citalopram propionic acid + Hydrogen peroxide (R08349, EC 1.2.3.1). Catalysed by aldehyde oxidase: 130021015, 130021016, AOX1 (130021027).
- Demethylcitalopram => Citalopram aldehyde. Demethylcitalopram + Oxygen + H2O <=> Citalopram aldehyde + Methylamine + Hydrogen peroxide (R08347, EC 1.4.3.4). Catalysed by monoamine oxidase: MAOB, 130039340.
- Citalopram (USP/INN) => Citalopram aldehyde. Citalopram + Oxygen + H2O <=> Citalopram aldehyde + Dimethylamine + Hydrogen peroxide (R08346, EC 1.4.3.4). Catalysed by monoamine oxidase: MAOB, 130039340.

Name of this pathway: Drug metabolism - cytochrome P450 - Sorex fumeus (smoky shrew)
KEGG pathway sfum00982
Class: Metabolism > Xenobiotics biodegradation and metabolism
